Organism: Salmonella enterica subsp. enterica serovar Typhimurium str. 14028S. Proteins placed by automatic annotation (unreviewed entries).

Member: enoyl-CoA hydratase (EC 4.2.1.17); 3-hydroxyacyl-CoA dehydrogenase (EC 1.1.1.35); 3-hydroxybutyryl-CoA epimerase (EC 5.1.2.3). Genes: fadJ (STM14_2937, A0A0F6B4D5)
  a (3S)-3-hydroxyacyl-CoA = a (2E)-enoyl-CoA + H2O [RHEA:16105]
  a (3S)-3-hydroxyacyl-CoA + NAD(+) = a 3-oxoacyl-CoA + NADH + H(+) [RHEA:22432]
  a 4-saturated-(3S)-3-hydroxyacyl-CoA = a (3E)-enoyl-CoA + H2O [RHEA:20724]
  (3S)-3-hydroxybutanoyl-CoA = (3R)-3-hydroxybutanoyl-CoA [RHEA:21760]
Member: enoyl-CoA hydratase (EC 4.2.1.17); 3-hydroxyacyl-CoA dehydrogenase (EC 1.1.1.35); 3-hydroxybutyryl-CoA epimerase (EC 5.1.2.3); Delta(3)-Delta(2)-enoyl-CoA isomerase (EC 5.3.3.8). Genes: fadB (STM14_4789, A0A0F6B9F0)
  a (3S)-3-hydroxyacyl-CoA = a (2E)-enoyl-CoA + H2O [RHEA:16105]
  a (3S)-3-hydroxyacyl-CoA + NAD(+) = a 3-oxoacyl-CoA + NADH + H(+) [RHEA:22432]
  a 4-saturated-(3S)-3-hydroxyacyl-CoA = a (3E)-enoyl-CoA + H2O [RHEA:20724]
  (3S)-3-hydroxybutanoyl-CoA = (3R)-3-hydroxybutanoyl-CoA [RHEA:21760]
  a (3E)-enoyl-CoA = a 4-saturated (2E)-enoyl-CoA [RHEA:45228]
  a (3Z)-enoyl-CoA = a 4-saturated (2E)-enoyl-CoA [RHEA:45900]
Member: long-chain-acyl-CoA dehydrogenase (EC 1.3.8.8); medium-chain acyl-CoA dehydrogenase (EC 1.3.8.7). Genes: fadE (STM14_0365, A0A0F6AXB6)
  a long-chain 2,3-saturated fatty acyl-CoA + oxidized [electron-transfer flavoprotein] + H(+) = a long-chain (2E)-enoyl-CoA + reduced [electron-transfer flavoprotein] [RHEA:17721]
  a medium-chain 2,3-saturated fatty acyl-CoA + oxidized [electron-transfer flavoprotein] + H(+) = a medium-chain (2E)-enoyl-CoA + reduced [electron-transfer flavoprotein] [RHEA:14477]
Member: acetyl-CoA C-acyltransferase (EC 2.3.1.16). Genes: fadI (STM14_2938, A0A0F6B4D6), fadA (STM14_4788, A0A0F6B9E9)
  an acyl-CoA + acetyl-CoA = a 3-oxoacyl-CoA + CoA [RHEA:21564]

Pathway: fatty acid beta-oxidation (lipid metabolism) in Salmonella enterica subsp. enterica serovar Typhimurium str. 14028S.
